One subsystem of AGORA2 Anaerostipes hadrus ERR1022376, a genome-scale metabolic model of Anaerostipes hadrus ERR1022376, version 2.01: 131 reactions and 231 genes.

1. Demand for ATP, Cytosolic
   ATP + H2O -> ADP + H+ + phosphate  (cytosol)

2. DNA replication
   -> DNA replication  (cytosol)
   Genes: (ERR1022376.contigs.RAST.CDS.1653 or ERR1022376.contigs.RAST.CDS.5597) and (ERR1022376.contigs.RAST.CDS.4054 or ERR1022376.contigs.RAST.CDS.1723 or ERR1022376.contigs.RAST.CDS.2484) and (ERR1022376.contigs.RAST.CDS.5595 or ERR1022376.contigs.RAST.CDS.1724 or ERR1022376.contigs.RAST.CDS.2485 or ERR1022376.contigs.RAST.CDS.1654) and (ERR1022376.contigs.RAST.CDS.4564 or ERR1022376.contigs.RAST.CDS.2498) and (ERR1022376.contigs.RAST.CDS.2489 or ERR1022376.contigs.RAST.CDS.1727) and unknown gene and (ERR1022376.contigs.RAST.CDS.2389 or ERR1022376.contigs.RAST.CDS.2192) and (ERR1022376.contigs.RAST.CDS.1837 or ERR1022376.contigs.RAST.CDS.5088) and (ERR1022376.contigs.RAST.CDS.1729 or ERR1022376.contigs.RAST.CDS.2491) and (ERR1022376.contigs.RAST.CDS.3734 or ERR1022376.contigs.RAST.CDS.1154) and (ERR1022376.contigs.RAST.CDS.4155 or ERR1022376.contigs.RAST.CDS.3513) and (ERR1022376.contigs.RAST.CDS.2942 or ERR1022376.contigs.RAST.CDS.4029 or ERR1022376.contigs.RAST.CDS.4912) and unknown gene and (ERR1022376.contigs.RAST.CDS.1972 or ERR1022376.contigs.RAST.CDS.4274 or ERR1022376.contigs.RAST.CDS.3429 or ERR1022376.contigs.RAST.CDS.4022 or ERR1022376.contigs.RAST.CDS.3614 or ERR1022376.contigs.RAST.CDS.3438 or ERR1022376.contigs.RAST.CDS.5389) and (ERR1022376.contigs.RAST.CDS.4014 or ERR1022376.contigs.RAST.CDS.2232 or ERR1022376.contigs.RAST.CDS.1633 or ERR1022376.contigs.RAST.CDS.5250 or ERR1022376.contigs.RAST.CDS.624) and (ERR1022376.contigs.RAST.CDS.4796 or ERR1022376.contigs.RAST.CDS.5062) and (ERR1022376.contigs.RAST.CDS.59 or ERR1022376.contigs.RAST.CDS.5797) and (ERR1022376.contigs.RAST.CDS.5063 or ERR1022376.contigs.RAST.CDS.4797) and (ERR1022376.contigs.RAST.CDS.3929 or ERR1022376.contigs.RAST.CDS.1243 or ERR1022376.contigs.RAST.CDS.4068 or ERR1022376.contigs.RAST.CDS.1348) and unknown gene and (ERR1022376.contigs.RAST.CDS.2114 or ERR1022376.contigs.RAST.CDS.5280) and (ERR1022376.contigs.RAST.CDS.5752 or ERR1022376.contigs.RAST.CDS.4748 or ERR1022376.contigs.RAST.CDS.5431 or ERR1022376.contigs.RAST.CDS.3040 or ERR1022376.contigs.RAST.CDS.4599) and (ERR1022376.contigs.RAST.CDS.3200 or ERR1022376.contigs.RAST.CDS.2628 or ERR1022376.contigs.RAST.CDS.810 or ERR1022376.contigs.RAST.CDS.3771)

3. Protein biosynthesis
   -> Protein biosynthesis  (cytosol)
   Genes: (ERR1022376.contigs.RAST.CDS.1855 or ERR1022376.contigs.RAST.CDS.4346) and (ERR1022376.contigs.RAST.CDS.1317 or ERR1022376.contigs.RAST.CDS.1475) and (ERR1022376.contigs.RAST.CDS.3342 or ERR1022376.contigs.RAST.CDS.2016) and (ERR1022376.contigs.RAST.CDS.1324 or ERR1022376.contigs.RAST.CDS.1482) and (ERR1022376.contigs.RAST.CDS.462 or ERR1022376.contigs.RAST.CDS.2504) and (ERR1022376.contigs.RAST.CDS.4433 or ERR1022376.contigs.RAST.CDS.1783) and unknown gene and (ERR1022376.contigs.RAST.CDS.4428 or ERR1022376.contigs.RAST.CDS.3736) and (ERR1022376.contigs.RAST.CDS.2278 or ERR1022376.contigs.RAST.CDS.1613) and (ERR1022376.contigs.RAST.CDS.1342 or ERR1022376.contigs.RAST.CDS.1206) and (ERR1022376.contigs.RAST.CDS.5751 or ERR1022376.contigs.RAST.CDS.4600) and (ERR1022376.contigs.RAST.CDS.1468 or ERR1022376.contigs.RAST.CDS.1309) and (ERR1022376.contigs.RAST.CDS.2275 or ERR1022376.contigs.RAST.CDS.1615) and (ERR1022376.contigs.RAST.CDS.1853 or ERR1022376.contigs.RAST.CDS.4344) and (ERR1022376.contigs.RAST.CDS.2261 or ERR1022376.contigs.RAST.CDS.5634) and (ERR1022376.contigs.RAST.CDS.2276 or ERR1022376.contigs.RAST.CDS.1614) and (ERR1022376.contigs.RAST.CDS.1466 or ERR1022376.contigs.RAST.CDS.1307) and (ERR1022376.contigs.RAST.CDS.1474 or ERR1022376.contigs.RAST.CDS.1316) and (ERR1022376.contigs.RAST.CDS.3163 or ERR1022376.contigs.RAST.CDS.2293) and (ERR1022376.contigs.RAST.CDS.1494 or ERR1022376.contigs.RAST.CDS.1336) and (ERR1022376.contigs.RAST.CDS.4632 or ERR1022376.contigs.RAST.CDS.2115) and (ERR1022376.contigs.RAST.CDS.4094 or ERR1022376.contigs.RAST.CDS.1339) and (ERR1022376.contigs.RAST.CDS.2157 or ERR1022376.contigs.RAST.CDS.3090) and (ERR1022376.contigs.RAST.CDS.1321 or ERR1022376.contigs.RAST.CDS.1479) and (ERR1022376.contigs.RAST.CDS.51 or ERR1022376.contigs.RAST.CDS.1743) and (ERR1022376.contigs.RAST.CDS.1335 or ERR1022376.contigs.RAST.CDS.1493) and (ERR1022376.contigs.RAST.CDS.304 or ERR1022376.contigs.RAST.CDS.4569) and (ERR1022376.contigs.RAST.CDS.1484 or ERR1022376.contigs.RAST.CDS.1326) and (ERR1022376.contigs.RAST.CDS.5659 or ERR1022376.contigs.RAST.CDS.4818) and (ERR1022376.contigs.RAST.CDS.1457 or ERR1022376.contigs.RAST.CDS.2377) and (ERR1022376.contigs.RAST.CDS.3341 or ERR1022376.contigs.RAST.CDS.2015) and (ERR1022376.contigs.RAST.CDS.1480 or ERR1022376.contigs.RAST.CDS.1322) and (ERR1022376.contigs.RAST.CDS.1477 or ERR1022376.contigs.RAST.CDS.1319) and (ERR1022376.contigs.RAST.CDS.5205 or ERR1022376.contigs.RAST.CDS.3816) and (ERR1022376.contigs.RAST.CDS.1306 or ERR1022376.contigs.RAST.CDS.1465) and (ERR1022376.contigs.RAST.CDS.1328 or ERR1022376.contigs.RAST.CDS.1486) and (ERR1022376.contigs.RAST.CDS.2492 or ERR1022376.contigs.RAST.CDS.1730) and (ERR1022376.contigs.RAST.CDS.4602 or ERR1022376.contigs.RAST.CDS.564) and (ERR1022376.contigs.RAST.CDS.3330 or ERR1022376.contigs.RAST.CDS.726) and (ERR1022376.contigs.RAST.CDS.1331 or ERR1022376.contigs.RAST.CDS.1489) and (ERR1022376.contigs.RAST.CDS.2260 or ERR1022376.contigs.RAST.CDS.5633) and (ERR1022376.contigs.RAST.CDS.1491 or ERR1022376.contigs.RAST.CDS.1333) and (ERR1022376.contigs.RAST.CDS.3162 or ERR1022376.contigs.RAST.CDS.2292) and (ERR1022376.contigs.RAST.CDS.1839 or ERR1022376.contigs.RAST.CDS.5090) and (ERR1022376.contigs.RAST.CDS.1609 or ERR1022376.contigs.RAST.CDS.2282) and (ERR1022376.contigs.RAST.CDS.1492 or ERR1022376.contigs.RAST.CDS.1334) and unknown gene and (ERR1022376.contigs.RAST.CDS.1262 or ERR1022376.contigs.RAST.CDS.5458) and (ERR1022376.contigs.RAST.CDS.4468 or ERR1022376.contigs.RAST.CDS.4838) and (ERR1022376.contigs.RAST.CDS.5753 or ERR1022376.contigs.RAST.CDS.4598) and (ERR1022376.contigs.RAST.CDS.1318 or ERR1022376.contigs.RAST.CDS.1476) and unknown gene and (ERR1022376.contigs.RAST.CDS.811 or ERR1022376.contigs.RAST.CDS.5259) and (ERR1022376.contigs.RAST.CDS.3711 or ERR1022376.contigs.RAST.CDS.4506) and (ERR1022376.contigs.RAST.CDS.4463 or ERR1022376.contigs.RAST.CDS.1739) and (ERR1022376.contigs.RAST.CDS.1463 or ERR1022376.contigs.RAST.CDS.1304) and (ERR1022376.contigs.RAST.CDS.1330 or ERR1022376.contigs.RAST.CDS.1488) and (ERR1022376.contigs.RAST.CDS.2376 or ERR1022376.contigs.RAST.CDS.1456) and (ERR1022376.contigs.RAST.CDS.1323 or ERR1022376.contigs.RAST.CDS.1481) and (ERR1022376.contigs.RAST.CDS.4779 or ERR1022376.contigs.RAST.CDS.5623) and (ERR1022376.contigs.RAST.CDS.1325 or ERR1022376.contigs.RAST.CDS.1483) and (ERR1022376.contigs.RAST.CDS.5660 or ERR1022376.contigs.RAST.CDS.3712) and (ERR1022376.contigs.RAST.CDS.3125 or ERR1022376.contigs.RAST.CDS.5664) and (ERR1022376.contigs.RAST.CDS.1854 or ERR1022376.contigs.RAST.CDS.4345) and (ERR1022376.contigs.RAST.CDS.5051 or ERR1022376.contigs.RAST.CDS.2001) and (ERR1022376.contigs.RAST.CDS.2072 or ERR1022376.contigs.RAST.CDS.5116) and (ERR1022376.contigs.RAST.CDS.5647 or ERR1022376.contigs.RAST.CDS.1246) and (ERR1022376.contigs.RAST.CDS.1327 or ERR1022376.contigs.RAST.CDS.1485) and (ERR1022376.contigs.RAST.CDS.2503 or ERR1022376.contigs.RAST.CDS.460 or ERR1022376.contigs.RAST.CDS.4343 or ERR1022376.contigs.RAST.CDS.1894 or ERR1022376.contigs.RAST.CDS.154) and (ERR1022376.contigs.RAST.CDS.2932 or ERR1022376.contigs.RAST.CDS.5463) and (ERR1022376.contigs.RAST.CDS.1487 or ERR1022376.contigs.RAST.CDS.1329) and (ERR1022376.contigs.RAST.CDS.1521 or ERR1022376.contigs.RAST.CDS.562) and (ERR1022376.contigs.RAST.CDS.1308 or ERR1022376.contigs.RAST.CDS.1467) and (ERR1022376.contigs.RAST.CDS.5344 or ERR1022376.contigs.RAST.CDS.610) and (ERR1022376.contigs.RAST.CDS.4836 or ERR1022376.contigs.RAST.CDS.4466) and (ERR1022376.contigs.RAST.CDS.1320 or ERR1022376.contigs.RAST.CDS.1478) and (ERR1022376.contigs.RAST.CDS.1332 or ERR1022376.contigs.RAST.CDS.1490)

4. RNA transcription
   -> RNA transcription  (cytosol)
   Genes: (ERR1022376.contigs.RAST.CDS.4253 or ERR1022376.contigs.RAST.CDS.2263) and unknown gene and (ERR1022376.contigs.RAST.CDS.1974 or ERR1022376.contigs.RAST.CDS.5390 or ERR1022376.contigs.RAST.CDS.1971) and (ERR1022376.contigs.RAST.CDS.2003 or ERR1022376.contigs.RAST.CDS.5157) and unknown gene and (ERR1022376.contigs.RAST.CDS.1464 or ERR1022376.contigs.RAST.CDS.1305) and (ERR1022376.contigs.RAST.CDS.1244 or ERR1022376.contigs.RAST.CDS.5228) and (ERR1022376.contigs.RAST.CDS.2618 or ERR1022376.contigs.RAST.CDS.1631) and (ERR1022376.contigs.RAST.CDS.2493 or ERR1022376.contigs.RAST.CDS.1731) and (ERR1022376.contigs.RAST.CDS.2331 or ERR1022376.contigs.RAST.CDS.888) and (ERR1022376.contigs.RAST.CDS.4252 or ERR1022376.contigs.RAST.CDS.2264) and unknown gene and (ERR1022376.contigs.RAST.CDS.3132 or ERR1022376.contigs.RAST.CDS.2410)

Boundary reactions, cytosol, leaves the system: 4-Hydroxy-benzyl alcohol; 5-deoxyribose; Hydroquinone; Biotin.

Boundary reactions, cytosol, both ways: 4,5-dihydroxy-2,3-pentanedione; Produced biomass; Peptidoglycan polymer (n-1 subunits).

Boundary reactions, extracellular space, both ways: meso-2,6-Diaminoheptanedioate; 4-Aminobutanoate; Acetate; N-acetyl-D-glucosamine; D-alanine; L-alanine; L-alanyl-L-aspartate; L-alanyl-L-glutamine; L-alanyl-L-glutamate; L-alanylglycine; L-alanyl-L-histidine; L-alanyl-L-leucine; L-alanyl-L-threonine; Allantoin; L-arabinose; Arbutin; L-arginine; Arsenobetaine; arsenite; arsenate; (R)-3-hydroxybutyrate; Biotin; Butyrate; calcium(2+); Cadmium; cellobiose; L-cysteinylglycine; Chloride; Carbon dioxide; Co2+; chromate; cytosine; crotonobetaine; Cu2+; 2-deoxy-D-ribose; Fe2+; Fe3+; Folate; Formate; D-Fructose; Fumarate; galactitol; D-Glucosamine; gamma-butyrobetaine; D-glucose; L-glutamine; L-glutamate; Glycine; Glycyl-L-asparagine; Glycyl-L-aspartate; glycine betaine; Glycerol; Gly-Cys; Glycyl-L-glutamine; Glycyl-L-glutamate; Glycylleucine; Glycyl-L-methionine; Glycylphenylalanine; Glycylproline; Glycyl-L-tyrosine; proton; Water; Hg2+; Hypoxanthine; L-isoleucine; Indole; potassium; D-lactate; L-lactate; L-leucine; L-lysine; Maltose; Maltohexaose; maltotriose; D-Mannose; Melibiose; D-Methionine; L-methionine; L-methionyl-L-alanine; L-methionine-R-sulfoxide; L-Methionine Sulfoxide; magnesium; Mn2+; D-Mannitol; Menaquinone 7; Sodium; Ammonium; NMN; Nitrate; O2; octadecanoate (n-C18:0); Ornithine; Lead; L-phenylalanine; Protoheme; hydrogenphosphate; (R)-Pantothenate; Diphosphate; L-proline; Putrescine; D-ribose; Riboflavin; Salicin; D-glucitol; L-serine; Siroheme; sulfate; Spermidine; Succinate; Sucrose; Taurine; Thiamin; Trehalose; L-tryptophan; thiosulfate(2-); L-tyrosine; uracil; L-valine; aldehydo-D-xylose; Zinc.

Genes: ERR1022376.contigs.RAST.CDS.1653, ERR1022376.contigs.RAST.CDS.5597, ERR1022376.contigs.RAST.CDS.4054, ERR1022376.contigs.RAST.CDS.1723, ERR1022376.contigs.RAST.CDS.2484, ERR1022376.contigs.RAST.CDS.5595, ERR1022376.contigs.RAST.CDS.1724, ERR1022376.contigs.RAST.CDS.2485, ERR1022376.contigs.RAST.CDS.1654, ERR1022376.contigs.RAST.CDS.4564, ERR1022376.contigs.RAST.CDS.2498, ERR1022376.contigs.RAST.CDS.2489, ERR1022376.contigs.RAST.CDS.1727, ERR1022376.contigs.RAST.CDS.2389, ERR1022376.contigs.RAST.CDS.2192, ERR1022376.contigs.RAST.CDS.1837, ERR1022376.contigs.RAST.CDS.5088, ERR1022376.contigs.RAST.CDS.1729, ERR1022376.contigs.RAST.CDS.2491, ERR1022376.contigs.RAST.CDS.3734, ERR1022376.contigs.RAST.CDS.1154, ERR1022376.contigs.RAST.CDS.4155, ERR1022376.contigs.RAST.CDS.3513, ERR1022376.contigs.RAST.CDS.2942, ERR1022376.contigs.RAST.CDS.4029, ERR1022376.contigs.RAST.CDS.4912, ERR1022376.contigs.RAST.CDS.1972, ERR1022376.contigs.RAST.CDS.4274, ERR1022376.contigs.RAST.CDS.3429, ERR1022376.contigs.RAST.CDS.4022, ERR1022376.contigs.RAST.CDS.3614, ERR1022376.contigs.RAST.CDS.3438, ERR1022376.contigs.RAST.CDS.5389, ERR1022376.contigs.RAST.CDS.4014, ERR1022376.contigs.RAST.CDS.2232, ERR1022376.contigs.RAST.CDS.1633, ERR1022376.contigs.RAST.CDS.5250, ERR1022376.contigs.RAST.CDS.624, ERR1022376.contigs.RAST.CDS.4796, ERR1022376.contigs.RAST.CDS.5062, ERR1022376.contigs.RAST.CDS.59, ERR1022376.contigs.RAST.CDS.5797, ERR1022376.contigs.RAST.CDS.5063, ERR1022376.contigs.RAST.CDS.4797, ERR1022376.contigs.RAST.CDS.3929, ERR1022376.contigs.RAST.CDS.1243, ERR1022376.contigs.RAST.CDS.4068, ERR1022376.contigs.RAST.CDS.1348, ERR1022376.contigs.RAST.CDS.2114, ERR1022376.contigs.RAST.CDS.5280, ERR1022376.contigs.RAST.CDS.5752, ERR1022376.contigs.RAST.CDS.4748, ERR1022376.contigs.RAST.CDS.5431, ERR1022376.contigs.RAST.CDS.3040, ERR1022376.contigs.RAST.CDS.4599, ERR1022376.contigs.RAST.CDS.3200, ERR1022376.contigs.RAST.CDS.2628, ERR1022376.contigs.RAST.CDS.810, ERR1022376.contigs.RAST.CDS.3771, ERR1022376.contigs.RAST.CDS.1855, ERR1022376.contigs.RAST.CDS.4346, ERR1022376.contigs.RAST.CDS.1317, ERR1022376.contigs.RAST.CDS.1475, ERR1022376.contigs.RAST.CDS.3342, ERR1022376.contigs.RAST.CDS.2016, ERR1022376.contigs.RAST.CDS.1324, ERR1022376.contigs.RAST.CDS.1482, ERR1022376.contigs.RAST.CDS.462, ERR1022376.contigs.RAST.CDS.2504, ERR1022376.contigs.RAST.CDS.4433, ERR1022376.contigs.RAST.CDS.1783, ERR1022376.contigs.RAST.CDS.4428, ERR1022376.contigs.RAST.CDS.3736, ERR1022376.contigs.RAST.CDS.2278, ERR1022376.contigs.RAST.CDS.1613, ERR1022376.contigs.RAST.CDS.1342, ERR1022376.contigs.RAST.CDS.1206, ERR1022376.contigs.RAST.CDS.5751, ERR1022376.contigs.RAST.CDS.4600, ERR1022376.contigs.RAST.CDS.1468, ERR1022376.contigs.RAST.CDS.1309, ERR1022376.contigs.RAST.CDS.2275, ERR1022376.contigs.RAST.CDS.1615, ERR1022376.contigs.RAST.CDS.1853, ERR1022376.contigs.RAST.CDS.4344, ERR1022376.contigs.RAST.CDS.2261, ERR1022376.contigs.RAST.CDS.5634, ERR1022376.contigs.RAST.CDS.2276, ERR1022376.contigs.RAST.CDS.1614, ERR1022376.contigs.RAST.CDS.1466, ERR1022376.contigs.RAST.CDS.1307, ERR1022376.contigs.RAST.CDS.1474, ERR1022376.contigs.RAST.CDS.1316, ERR1022376.contigs.RAST.CDS.3163, ERR1022376.contigs.RAST.CDS.2293, ERR1022376.contigs.RAST.CDS.1494, ERR1022376.contigs.RAST.CDS.1336, ERR1022376.contigs.RAST.CDS.4632, ERR1022376.contigs.RAST.CDS.2115, ERR1022376.contigs.RAST.CDS.4094, ERR1022376.contigs.RAST.CDS.1339, ERR1022376.contigs.RAST.CDS.2157, ERR1022376.contigs.RAST.CDS.3090, ERR1022376.contigs.RAST.CDS.1321, ERR1022376.contigs.RAST.CDS.1479, ERR1022376.contigs.RAST.CDS.51, ERR1022376.contigs.RAST.CDS.1743, ERR1022376.contigs.RAST.CDS.1335, ERR1022376.contigs.RAST.CDS.1493, ERR1022376.contigs.RAST.CDS.304, ERR1022376.contigs.RAST.CDS.4569, ERR1022376.contigs.RAST.CDS.1484, ERR1022376.contigs.RAST.CDS.1326, ERR1022376.contigs.RAST.CDS.5659, ERR1022376.contigs.RAST.CDS.4818, ERR1022376.contigs.RAST.CDS.1457, ERR1022376.contigs.RAST.CDS.2377, ERR1022376.contigs.RAST.CDS.3341, ERR1022376.contigs.RAST.CDS.2015, ERR1022376.contigs.RAST.CDS.1480, ERR1022376.contigs.RAST.CDS.1322, ERR1022376.contigs.RAST.CDS.1477, ERR1022376.contigs.RAST.CDS.1319, ERR1022376.contigs.RAST.CDS.5205, ERR1022376.contigs.RAST.CDS.3816, ERR1022376.contigs.RAST.CDS.1306, ERR1022376.contigs.RAST.CDS.1465, ERR1022376.contigs.RAST.CDS.1328, ERR1022376.contigs.RAST.CDS.1486, ERR1022376.contigs.RAST.CDS.2492, ERR1022376.contigs.RAST.CDS.1730, ERR1022376.contigs.RAST.CDS.4602, ERR1022376.contigs.RAST.CDS.564, ERR1022376.contigs.RAST.CDS.3330, ERR1022376.contigs.RAST.CDS.726, ERR1022376.contigs.RAST.CDS.1331, ERR1022376.contigs.RAST.CDS.1489, ERR1022376.contigs.RAST.CDS.2260, ERR1022376.contigs.RAST.CDS.5633, ERR1022376.contigs.RAST.CDS.1491, ERR1022376.contigs.RAST.CDS.1333, ERR1022376.contigs.RAST.CDS.3162, ERR1022376.contigs.RAST.CDS.2292, ERR1022376.contigs.RAST.CDS.1839, ERR1022376.contigs.RAST.CDS.5090, ERR1022376.contigs.RAST.CDS.1609, ERR1022376.contigs.RAST.CDS.2282, ERR1022376.contigs.RAST.CDS.1492, ERR1022376.contigs.RAST.CDS.1334, ERR1022376.contigs.RAST.CDS.1262, ERR1022376.contigs.RAST.CDS.5458, ERR1022376.contigs.RAST.CDS.4468, ERR1022376.contigs.RAST.CDS.4838, ERR1022376.contigs.RAST.CDS.5753, ERR1022376.contigs.RAST.CDS.4598, ERR1022376.contigs.RAST.CDS.1318, ERR1022376.contigs.RAST.CDS.1476, ERR1022376.contigs.RAST.CDS.811, ERR1022376.contigs.RAST.CDS.5259, ERR1022376.contigs.RAST.CDS.3711, ERR1022376.contigs.RAST.CDS.4506, ERR1022376.contigs.RAST.CDS.4463, ERR1022376.contigs.RAST.CDS.1739, ERR1022376.contigs.RAST.CDS.1463, ERR1022376.contigs.RAST.CDS.1304, ERR1022376.contigs.RAST.CDS.1330, ERR1022376.contigs.RAST.CDS.1488, ERR1022376.contigs.RAST.CDS.2376, ERR1022376.contigs.RAST.CDS.1456, ERR1022376.contigs.RAST.CDS.1323, ERR1022376.contigs.RAST.CDS.1481, ERR1022376.contigs.RAST.CDS.4779, ERR1022376.contigs.RAST.CDS.5623, ERR1022376.contigs.RAST.CDS.1325, ERR1022376.contigs.RAST.CDS.1483, ERR1022376.contigs.RAST.CDS.5660, ERR1022376.contigs.RAST.CDS.3712, ERR1022376.contigs.RAST.CDS.3125, ERR1022376.contigs.RAST.CDS.5664, ERR1022376.contigs.RAST.CDS.1854, ERR1022376.contigs.RAST.CDS.4345, ERR1022376.contigs.RAST.CDS.5051, ERR1022376.contigs.RAST.CDS.2001, ERR1022376.contigs.RAST.CDS.2072, ERR1022376.contigs.RAST.CDS.5116, ERR1022376.contigs.RAST.CDS.5647, ERR1022376.contigs.RAST.CDS.1246, ERR1022376.contigs.RAST.CDS.1327, ERR1022376.contigs.RAST.CDS.1485, ERR1022376.contigs.RAST.CDS.2503, ERR1022376.contigs.RAST.CDS.460, ERR1022376.contigs.RAST.CDS.4343, ERR1022376.contigs.RAST.CDS.1894, ERR1022376.contigs.RAST.CDS.154, ERR1022376.contigs.RAST.CDS.2932, ERR1022376.contigs.RAST.CDS.5463, ERR1022376.contigs.RAST.CDS.1487, ERR1022376.contigs.RAST.CDS.1329, ERR1022376.contigs.RAST.CDS.1521, ERR1022376.contigs.RAST.CDS.562, ERR1022376.contigs.RAST.CDS.1308, ERR1022376.contigs.RAST.CDS.1467, ERR1022376.contigs.RAST.CDS.5344, ERR1022376.contigs.RAST.CDS.610, ERR1022376.contigs.RAST.CDS.4836, ERR1022376.contigs.RAST.CDS.4466, ERR1022376.contigs.RAST.CDS.1320, ERR1022376.contigs.RAST.CDS.1478, ERR1022376.contigs.RAST.CDS.1332, ERR1022376.contigs.RAST.CDS.1490, ERR1022376.contigs.RAST.CDS.4253, ERR1022376.contigs.RAST.CDS.2263, ERR1022376.contigs.RAST.CDS.1974, ERR1022376.contigs.RAST.CDS.5390, ERR1022376.contigs.RAST.CDS.1971, ERR1022376.contigs.RAST.CDS.2003, ERR1022376.contigs.RAST.CDS.5157, ERR1022376.contigs.RAST.CDS.1464, ERR1022376.contigs.RAST.CDS.1305, ERR1022376.contigs.RAST.CDS.1244, ERR1022376.contigs.RAST.CDS.5228, ERR1022376.contigs.RAST.CDS.2618, ERR1022376.contigs.RAST.CDS.1631, ERR1022376.contigs.RAST.CDS.2493, ERR1022376.contigs.RAST.CDS.1731, ERR1022376.contigs.RAST.CDS.2331, ERR1022376.contigs.RAST.CDS.888, ERR1022376.contigs.RAST.CDS.4252, ERR1022376.contigs.RAST.CDS.2264, ERR1022376.contigs.RAST.CDS.3132, ERR1022376.contigs.RAST.CDS.2410

Subsystem: Exchange/demand reaction